Glycogen biosynthesis in Aquimixticola soesokkakensis

Class: Glycan biosynthesis. Proteins placed by automatic annotation (unreviewed entries).

Member: glucose-1-phosphate adenylyltransferase (EC 2.7.7.27). Genes: glgC (AQS8620_01827, A0A1Y5SRJ3)
  alpha-D-glucose 1-phosphate + ATP + H(+) = ADP-alpha-D-glucose + diphosphate [RHEA:12120]
Member: starch synthase (EC 2.4.1.21). Genes: glgA1 (AQS8620_01826, A0A1Y5SNP6)
  [(1->4)-alpha-D-glucosyl](n) + ADP-alpha-D-glucose = [(1->4)-alpha-D-glucosyl](n+1) + ADP + H(+) [RHEA:18189]
Other members. Genes: glgB (AQS8620_01828, A0A1Y5SNR4)
